MapMan bin: Vesicle trafficking > exocytic trafficking > secretory vesicle trafficking > ECHIDNA-YIP trafficking complex > component YIP5
Species: Beta vulgaris
Database: MapMan bin assignment (PLAZA 5.0)
Identifier: 22.5.3.2.3
Parent bin: Vesicle trafficking > exocytic trafficking > secretory vesicle trafficking > ECHIDNA-YIP trafficking complex

Genes assigned to this bin (1):
- EL10Ac4g09344
